Cytoskeleton organisation > actin and tubulin folding > Prefoldin co-chaperone complex > component PFD6
Manihot esculenta, MapMan bin assignment (MapMan store resource 540)

Identifier: 20.3.2.6
Parent bin: Cytoskeleton organisation > actin and tubulin folding > Prefoldin co-chaperone complex

Genes assigned to this bin (2):
- manes.09g021200
- LOC110625535 (prefoldin subunit 6)
